L-valine biosynthesis in Sphingomonas horti

Class: Amino-acid biosynthesis. Proteins placed by automatic annotation (unreviewed entries).

Sub-pathway: L-valine from pyruvate
Step 1 of 4: acetolactate synthase (EC 2.2.1.6). Genes: ilvN (GON01_11765, A0A6I4J2X7), GON01_11760 (A0A6I4J3C9)
  2 pyruvate + H(+) = (2S)-2-acetolactate + CO2 [RHEA:25249]
Step 2 of 4: ketol-acid reductoisomerase (NADP(+)) (EC 1.1.1.86); ketol-acid reductoisomerase [NAD(P)(+)] (EC 1.1.1.383). Genes: ilvC (GON01_11770, A0A6I4J2D9)
  (2R)-2,3-dihydroxy-3-methylbutanoate + NADP(+) = (2S)-2-acetolactate + NADPH + H(+) [RHEA:22068]
  (2R,3R)-2,3-dihydroxy-3-methylpentanoate + NADP(+) = (S)-2-ethyl-2-hydroxy-3-oxobutanoate + NADPH + H(+) [RHEA:13493]
Step 3 of 4: dihydroxy-acid dehydratase (EC 4.2.1.9). Genes: ilvD (GON01_00920, A0A6I4IWU8)
  (2R)-2,3-dihydroxy-3-methylbutanoate = 3-methyl-2-oxobutanoate + H2O [RHEA:24809]
  (2R,3R)-2,3-dihydroxy-3-methylpentanoate = (S)-3-methyl-2-oxopentanoate + H2O [RHEA:27694]
Step 4 of 4: branched-chain-amino-acid transaminase (EC 2.6.1.42). Genes: GON01_14685 (A0A6I4J506)
  L-isoleucine + 2-oxoglutarate = (S)-3-methyl-2-oxopentanoate + L-glutamate [RHEA:24801]
  L-valine + 2-oxoglutarate = 3-methyl-2-oxobutanoate + L-glutamate [RHEA:24813]
  L-leucine + 2-oxoglutarate = 4-methyl-2-oxopentanoate + L-glutamate [RHEA:18321]
